Organism: Lutibacter profundi. Proteins placed by automatic annotation (unreviewed entries).

Sub-pathway: 2-oxobutanoate from L-threonine
Step 1 of 1: threonine ammonia-lyase (EC 4.3.1.19). Genes: ilvA (Lupro_10860, A0A0X8G8S3)
  L-threonine = 2-oxobutanoate + NH4(+) [RHEA:22108]

Sub-pathway: L-isoleucine from 2-oxobutanoate
Step 1 of 4: acetolactate synthase (EC 2.2.1.6). Genes: Lupro_10850 (A0A0X8G833), Lupro_10845 (A0A0X8G9L3)
  2 pyruvate + H(+) = (2S)-2-acetolactate + CO2 [RHEA:25249]
Step 3 of 4: dihydroxy-acid dehydratase (EC 4.2.1.9). Genes: ilvD (Lupro_10840, A0A0X8G807)
  (2R,3R)-2,3-dihydroxy-3-methylpentanoate = (S)-3-methyl-2-oxopentanoate + H2O [RHEA:27694]
  (2R)-2,3-dihydroxy-3-methylbutanoate = 3-methyl-2-oxobutanoate + H2O [RHEA:24809]
Step 4 of 4: branched-chain-amino-acid transaminase (EC 2.6.1.42). Genes: Lupro_05920 (A0A0X8G691)
  L-isoleucine + 2-oxoglutarate = (S)-3-methyl-2-oxopentanoate + L-glutamate [RHEA:24801]
  L-leucine + 2-oxoglutarate = 4-methyl-2-oxopentanoate + L-glutamate [RHEA:18321]
  L-valine + 2-oxoglutarate = 3-methyl-2-oxobutanoate + L-glutamate [RHEA:24813]

Not placed at a step:
Other members. Genes: Lupro_10855 (A0A109RNZ6)

Pathway: L-isoleucine biosynthesis (amino-acid biosynthesis) in Lutibacter profundi.
